Pyridoxine 5'-phosphate biosynthesis in Leptospira gomenensis

Class: Cofactor biosynthesis. Proteins placed by automatic annotation (unreviewed entries).

Sub-pathway: pyridoxine 5'-phosphate from D-erythrose 4-phosphate
Step 3 of 5: phosphoserine transaminase (EC 2.6.1.52). Genes: serC (EHQ17_05300, A0A5F1YD55)
  O-phospho-L-serine + 2-oxoglutarate = 3-phosphooxypyruvate + L-glutamate [RHEA:14329]
  4-(phosphooxy)-L-threonine + 2-oxoglutarate = (R)-3-hydroxy-2-oxo-4-phosphooxybutanoate + L-glutamate [RHEA:16573]
Step 5 of 5: pyridoxine 5'-phosphate synthase (EC 2.6.99.2). Genes: pdxJ (EHQ17_14705, A0A5F1Z142)
  3-amino-2-oxopropyl phosphate + 1-deoxy-D-xylulose 5-phosphate = pyridoxine 5'-phosphate + phosphate + 2 H2O + H(+) [RHEA:15265]
